# Carotenoid biosynthesis - Halorussus gelatinilyticus
KEGG pathway haxz00906
Organism: Halorussus gelatinilyticus (Prokaryotes > Archaea > Methanobacteriota > Halorussus)
Derived from the reference map by orthology, which does not show that the pathway is active here.
Class: Metabolism > Metabolism of terpenoids and polyketides

[Bacterioruberin biosynthesis, archaea, lycopene => bacterioruberin (module M01041, complete in this genome)]
1) Lycopene => Dihydroisopentenyldehydrorhodopin. Dimethylallyl diphosphate + Lycopene + H2O <=> Dihydroisopentenyldehydrorhodopin + Diphosphate (R12285, EC 2.5.1.150). Catalysed by lycopene elongase/hydratase (dihydrobisanhydrobacterioruberin-forming): M0R88_12940.
2) Dihydroisopentenyldehydrorhodopin => Isopentenyldehydrorhodopin. Dihydroisopentenyldehydrorhodopin + Acceptor <=> Isopentenyldehydrorhodopin + Reduced acceptor (R12708, EC 1.3.99.37). Catalysed by 1-hydroxy-2-isopentenylcarotenoid 3,4-desaturase: crtI (M0R88_12935).
3) Isopentenyldehydrorhodopin => Dihydrobisanhydrobacterioruberin. Dimethylallyl diphosphate + Isopentenyldehydrorhodopin + H2O <=> Dihydrobisanhydrobacterioruberin + Diphosphate (R12286, EC 2.5.1.150). Catalysed by lycopene elongase/hydratase (dihydrobisanhydrobacterioruberin-forming): M0R88_12940.
4) Dihydrobisanhydrobacterioruberin => Bisanhydrobacterioruberin. Dihydrobisanhydrobacterioruberin + Acceptor <=> Bisanhydrobacterioruberin + Reduced acceptor (R12709, EC 1.3.99.37). Catalysed by 1-hydroxy-2-isopentenylcarotenoid 3,4-desaturase: crtI.
5) Bisanhydrobacterioruberin => Monoanhydrobacterioruberin. Monoanhydrobacterioruberin <=> Bisanhydrobacterioruberin + H2O (R12712, EC 4.2.1.161). Catalysed by bisanhydrobacterioruberin hydratase: M0R88_12945.
6) Monoanhydrobacterioruberin => Bacterioruberin. Bacterioruberin <=> Monoanhydrobacterioruberin + H2O (R12711, EC 4.2.1.161). Catalysed by bisanhydrobacterioruberin hydratase: M0R88_12945.

[Zeaxanthin biosynthesis, lycopene => beta-carotene => zeaxanthin (module M01045, partly present)]
1) Lycopene <=> gamma-Carotene (R05341, EC 5.5.1.19). Catalysed by lycopene beta-cyclase: M0R88_10075.
2) gamma-Carotene <=> beta-Carotene (R03824, EC 5.5.1.19). Catalysed by lycopene beta-cyclase: M0R88_10075.
3) beta-Carotene => beta-Cryptoxanthin. Reaction R07558. No gene is listed for this step.
4) beta-Cryptoxanthin => Zeaxanthin. Reaction R07559. No gene is listed for this step.

[Further reactions]
- Geranylgeranyl diphosphate => Prephytoene diphosphate. 2 Geranylgeranyl diphosphate <=> Diphosphate + Prephytoene diphosphate (R02065, EC 2.5.1.32). Catalysed by 15-cis-phytoene synthase: M0R88_12210.
- Prephytoene diphosphate => 15-cis-Phytoene. Prephytoene diphosphate <=> Diphosphate + 15-cis-Phytoene (R04218, EC 2.5.1.32). Catalysed by 15-cis-phytoene synthase: M0R88_12210.
- Prephytoene diphosphate => 15-cis-Phytoene. Prephytoene diphosphate <=> all-trans-Phytoene + Diphosphate (R07270, EC 2.5.1.32). Catalysed by 15-cis-phytoene synthase: M0R88_12210.

[Modules complete in this genome]
- Bacterioruberin biosynthesis, archaea, lycopene => bacterioruberin (M01041)
